# Pseudoalteromonas tunicata D2

Carbohydrate-active enzymes of this genome, by CAZy family (locus or protein name [GenBank protein]).
Taxonomy ID: 314281
Lineage: cellular organisms; Bacteria; Pseudomonadati; Pseudomonadota; Gammaproteobacteria; Alteromonadales; Pseudoalteromonadaceae; Pseudoalteromonas
Glycoside Hydrolases (GH) in 46 proteins; GlycosylTransferases (GT) in 28 proteins; Carbohydrate Esterases (CE) in 4 proteins; Auxiliary Activitys (AA) in 2 proteins; Carbohydrate-Binding Modules (CBM) in 17 proteins

GH1
  PTUN_b0444 (BglB) [ATC96832.1]
GH3
  PTUN_b0447 (BglX) [ATC96834.1]
  PTUN_a2143 (NagZ) [ATC94667.1]
  PTUN_b0051 (NagZ) [ATC96522.1]
GH13
  PTUN_a2361 (AmyA) [ATC94851.1]
  PTUN_a1860 (NplT) [ATC94429.1]
  PTUN_a2662 [ATC95114.1]
  PTUN_a1551 [ATC94164.1]
  PTUN_a1859 (NplT) [ATC94428.1]
  PTUN_a1854 (MalZ) [ATC94425.1]
GH15
  PTUN_a1862 [ATC94431.1]
GH16
  PTUN_a2255 [ATC94767.1]
  PTUN_a3034 [ATC95425.1]
GH18+CBM5+CBM5
  PTUN_a1404 [ATC94038.1]
GH19
  PTUN_a2322 [ATC94819.1]
GH19+CBM5
  PTUN_b0168 [ATC96611.1]
GH20
  PTUN_b0082 [ATC96546.1]
  PTUN_b0075 [ATC96541.1]
  PTUN_a0587 [ATC93360.1]
  PTUN_a2525 (fragment) [ATC94990.1]
  PTUN_a2397 [ATC94883.1]
  PTUN_a2524 (fragment) [ATC94989.1]
GH23
  PTUN_a3692 (MltF) [ATC95977.1]
  PTUN_a0015 (SlT) [ATC92867.1]
  PTUN_b0468 [ATC96852.1]
GH23+CBM50+CBM50
  PTUN_a0466 (MltD) [ATC93253.1]
GH23+CBM50+CBM50+CBM50
  PTUN_a2792 (MltD) [ATC95217.1]
GH31
  PTUN_b0539 [ATC96911.1]
GH37
  PTUN_a2232 (TreA) [ATC94747.1]
GH63
  PTUN_a4114 (YgjK) [ATC96334.1]
GH73
  PTUN_a3162 (FlgJ) [ATC95542.1]
GH77
  PTUN_b0765 (MalQ) [ATC97105.1]
GH92
  PTUN_b0855 [ATC97184.1]
GH94
  PTUN_a2607 (fragment) [ATC95066.1]
GH97
  PTUN_b0056 (MalZ) [ATC96525.1]
GH103
  PTUN_b0849 (MltB) [ATC97178.1]
GHnc
  PTUN_a2572 (BaX) [ATC95033.1]
  PTUN_a0276 (BaX) [ATC93090.1]
  PTUN_a2986 [ATC95384.1]
  PTUN_a1460 (RlpA) [ATC94086.1]
  D1819_02835 [AXT29867.1]
  D1819_07205 (MltG) [AXT32625.1]
  PTUN_a2498 [ATC94967.1]
GT1
  PTUN_a0599 [ATC93371.1]
GT2
  PTUN_a0649 (MigA) [ATC93413.1]
  PTUN_a0221 [ATC93046.1]
  PTUN_a3033 [ATC95424.1]
  PTUN_a0652 [ATC93415.1]
  PTUN_a0640 [ATC93405.1]
GT4
  PTUN_a0639 [ATC93404.1]
  PTUN_a3046 [ATC95437.1]
  PTUN_a1823 [ATC94401.1]
  PTUN_a0637 [ATC93402.1]
  PTUN_a3035 [ATC95426.1]
  PTUN_a1822 [ATC94400.1]
GT5
  PTUN_b0770 (GlgA) [ATC97110.1]
GT9
  PTUN_a3544 (OpsX) [ATC95853.1]
GT19
  PTUN_a2968 (LpxB) (fragment) [ATC95367.1]
GT26
  PTUN_a3045 [ATC95436.1]
  PTUN_a0641 [ATC93406.1]
GT28
  PTUN_a0571 (MurG) [ATC93347.1]
GT30
  PTUN_a3549 (KdtA) [ATC95858.1]
GT35
  PTUN_b0768 (GlgP) [ATC97108.1]
GT51
  PTUN_a3317 (MrcB) [ATC95667.1]
  PTUN_a3750 (MrcA) [ATC96026.1]
GT104
  PTUN_b0402 [ATC96794.1]
GT119
  D1819_17220 (FtsW) [AXT32396.1]
  D1819_02840 (RodA) [AXT29868.1]
GT121
  PTUN_a3038 [ATC95429.1]
  D1819_09525 [AXT31007.1]
GTnc
  PTUN_b0619 [ATC96974.1]
CE4
  PTUN_b0153 (fragment) [ATC96601.1]
  PTUN_b0161 (fragment) [ATC96607.1]
CE9
  PTUN_a1748 (NagA) [ATC94335.1]
CE11
  PTUN_a0578 (LpxC) [ATC93353.1]
AA10+CBM5
  PTUN_a1403 (CpbD) [ATC94037.1]
AA10+CBM73
  PTUN_a3368 (CpbD) [ATC95710.1]
CBM5+CBM5
  PTUN_a1165 [ATC93835.1]
  PTUN_a1653 [ATC94254.1]
  PTUN_b0164 [ATC96609.1]
CBM5+GH18+CBM5
  PTUN_a1402 [ATC94036.1]
CBM6
  PTUN_a0094 [ATC92938.1]
CBM48+GH13
  PTUN_b0766 (GlgB) [ATC97106.1]
  PTUN_b0767 (TreX) [ATC97107.1]
CBM50
  PTUN_a0025 [ATC92875.1]
  PTUN_a3374 (NlpD) [ATC95715.1]
  PTUN_a0690 (AmiA) [ATC93443.1]
CBM73
  PTUN_a4112 [ATC96332.1]